Putrescine biosynthesis via L-ornithine pathway in Morella rubra

Class: Amine and polyamine biosynthesis. Proteins placed by automatic annotation (unreviewed entries).

Sub-pathway: putrescine from L-ornithine
Step 1 of 1: ornithine decarboxylase (EC 4.1.1.17). Genes: CJ030_MR8G000680 (A0A6A1UTG4)
  L-ornithine + H(+) = putrescine + CO2 [RHEA:22964]
